# Fructose and mannose metabolism - Streptococcus troglodytae
KEGG pathway strg00051
Organism: Streptococcus troglodytae (Prokaryotes > Bacteria > Bacilli > Streptococcus)
The steps and any description are KEGG's general ones. This genome's genes are matched to them by orthology.
Class: Metabolism > Carbohydrate metabolism

[Reactions]
D-Fructose 6-phosphate <=> D-Mannose 6-phosphate. D-Mannose 6-phosphate <=> D-Fructose 6-phosphate (R00772, EC 5.3.1.8). Catalysed by mannose-6-phosphate isomerase: manA (SRT_03150).
D-Fructose => D-Fructose 6-phosphate. ATP + D-Fructose <=> ADP + D-Fructose 6-phosphate (R00760, EC 2.7.1.4). Catalysed by fructokinase: scrK.2 (SRT_03140).
D-Fructose 6-phosphate => D-Fructose 1,6-bisphosphate. ATP + D-Fructose 6-phosphate <=> ADP + D-Fructose 1,6-bisphosphate (R00756, EC 2.7.1.11). Catalysed by 6-phosphofructokinase 1: pfk (SRT_08520).
D-Fructose 1,6-bisphosphate <=> D-Glyceraldehyde 3-phosphate. D-Fructose 1,6-bisphosphate <=> Glycerone phosphate + D-Glyceraldehyde 3-phosphate (R01068, EC 4.1.2.13). Catalysed by fructose-bisphosphate aldolase, class II: fbaA (SRT_01060).
D-Glyceraldehyde 3-phosphate <=> Glycerone phosphate (R01015, EC 5.3.1.1). Catalysed by triosephosphate isomerase (TIM): tpiA (SRT_14100).
D-Fructose 1-phosphate <=> Glycerone phosphate + D-Glyceraldehyde (R02568, EC 4.1.2.13). Catalysed by fructose-bisphosphate aldolase, class II: fbaA.
D-Fructose 1-phosphate => D-Fructose 1,6-bisphosphate. ATP + D-Fructose 1-phosphate <=> ADP + D-Fructose 1,6-bisphosphate (R13203, EC 2.7.1.56). Catalysed by 1-phosphofructokinase: pfkB (SRT_12750).
D-Fructose => D-Fructose 1-phosphate. Protein N(pi)-phospho-L-histidine + D-Fructose <=> Protein histidine + D-Fructose 1-phosphate (R03232, EC 2.7.1.202). Catalysed by fructose PTS system EIIA component: SRT_01160; fructose PTS system EIIBC or EIIC component: SRT_01150, SRT_12740.
D-Mannose => D-Mannose 6-phosphate. Protein N(pi)-phospho-L-histidine + D-Mannose <=> Protein histidine + D-Mannose 6-phosphate (R02630, EC 2.7.1.191). Catalysed by mannose PTS system EIIAB component: ptnA (SRT_02830); mannose PTS system EIIC component: ptnC (SRT_02820); mannose PTS system EIID component: SRT_02810.
Fructan => D-Fructose. Fructan(n+1) + H2O <=> D-Fructose + Fructan(n) (R00879, EC 3.2.1.80). Catalysed by fructan beta-fructosidase: SRT_00800.
D-Sorbitol => Sorbitol 6-phosphate. Protein N(pi)-phospho-L-histidine + D-Sorbitol <=> Protein histidine + Sorbitol 6-phosphate (R05820, EC 2.7.1.198). Catalysed by glucitol/sorbitol PTS system EIIA component: SRT_17920; glucitol/sorbitol PTS system EIIB component: srlE (SRT_17930); glucitol/sorbitol PTS system EIIC component: SRT_17940.
Sorbitol 6-phosphate <=> D-Fructose 6-phosphate. Sorbitol 6-phosphate + NAD+ <=> D-Fructose 6-phosphate + NADH + H+ (R07133, EC 1.1.1.140). Catalysed by sorbitol-6-phosphate 2-dehydrogenase: sorD (SRT_17970).
D-Mannitol 1-phosphate <=> D-Fructose 6-phosphate. D-Mannitol 1-phosphate + NAD+ <=> D-Fructose 6-phosphate + NADH + H+ (R00758, EC 1.1.1.17). Catalysed by mannitol-1-phosphate 5-dehydrogenase: SRT_08600.
Mannitol => D-Mannitol 1-phosphate. Protein N(pi)-phospho-L-histidine + Mannitol <=> Protein histidine + D-Mannitol 1-phosphate (R02704, EC 2.7.1.197). Catalysed by mannitol PTS system EIIA component: mtlA2 (SRT_08590), SRT_18180; mannitol PTS system EIICBA or EIICB component: mtlA1 (SRT_08570).
